Purine nucleoside salvage in Ascodesmis nigricans

Class: Purine metabolism. Proteins placed by automatic annotation (unreviewed entries).

Member: purine-nucleoside phosphorylase (EC 2.4.2.1). Genes: EX30DRAFT_345664 (A0A4S2N743)
  a purine D-ribonucleoside + phosphate = a purine nucleobase + alpha-D-ribose 1-phosphate [RHEA:19805]
